Organism: Ferrimonas sediminum. Proteins placed by automatic annotation (unreviewed entries).

Sub-pathway: (S)-dihydroorotate from bicarbonate
Step 1 of 3: carbamoyl-phosphate synthase (glutamine-hydrolyzing) (EC 6.3.5.5); glutaminase (EC 3.5.1.2). Genes: carA (SAMN04488540_10499, A0A1G8PVQ9)
  hydrogencarbonate + L-glutamine + 2 ATP + H2O = carbamoyl phosphate + L-glutamate + 2 ADP + phosphate + 2 H(+) [RHEA:18633]
  L-glutamine + H2O = L-glutamate + NH4(+) [RHEA:15889]
Step 1 of 3: carbamoyl-phosphate synthase (glutamine-hydrolyzing) (EC 6.3.5.5); carbamoyl-phosphate synthase (ammonia) (EC 6.3.4.16). Genes: carB (SAMN04488540_10498, A0A1G8PVH3)
  hydrogencarbonate + L-glutamine + 2 ATP + H2O = carbamoyl phosphate + L-glutamate + 2 ADP + phosphate + 2 H(+) [RHEA:18633]
  hydrogencarbonate + NH4(+) + 2 ATP = carbamoyl phosphate + 2 ADP + phosphate + 2 H(+) [RHEA:18029]
Step 2 of 3: aspartate carbamoyltransferase (EC 2.1.3.2). Genes: pyrB (SAMN04488540_102280, A0A1G8M7V6)
  carbamoyl phosphate + L-aspartate = N-carbamoyl-L-aspartate + phosphate + H(+) [RHEA:20013]

Sub-pathway: orotate from (S)-dihydroorotate (quinone route)
Step 1 of 1: dihydroorotate dehydrogenase (quinone) (EC 1.3.5.2). Genes: pyrD (SAMN04488540_11213, A0A1G8VW83)
  (S)-dihydroorotate + a quinone = orotate + a quinol [RHEA:30187]

Sub-pathway: UMP from orotate
Step 1 of 2: orotate phosphoribosyltransferase (EC 2.4.2.10). Genes: pyrE (SAMN04488540_11582, A0A1G8XLX9)
  orotidine 5'-phosphate + diphosphate = orotate + 5-phospho-alpha-D-ribose 1-diphosphate [RHEA:10380]
Step 2 of 2: orotidine-5'-phosphate decarboxylase (EC 4.1.1.23). Genes: pyrF (SAMN04488540_11248, A0A1G8VZX9)
  orotidine 5'-phosphate + H(+) = UMP + CO2 [RHEA:11596]

Pathway: UMP biosynthesis via de novo pathway (pyrimidine metabolism) in Ferrimonas sediminum.
